7,8-dihydroneopterin triphosphate biosynthesis in Clostridium thermopalmarium DSM 5974

Class: Cofactor biosynthesis. Proteins placed by automatic annotation (unreviewed entries).

Sub-pathway: 7,8-dihydroneopterin triphosphate from GTP
Step 1 of 1: GTP cyclohydrolase I (EC 3.5.4.16). Genes: folE (CPAL_17250, A0A2T0AQU1)
  GTP + H2O = 7,8-dihydroneopterin 3'-triphosphate + formate + H(+) [RHEA:17473]
